FMN biosynthesis in Quercus lobata

Class: Cofactor biosynthesis. Proteins placed by automatic annotation (unreviewed entries).

Other members. Genes: LOC115987572 (A0A7N2R2M1), LOC115954837 (A0A7N2R9F2)
